16bestgem Ectocarpus crouaniorum 2c MALE: oleate beta-oxidation
Organism: Ectocarpus crouaniorum
3 reactions and 16 genes.

1. Acetyl-CoA:acetyl-CoA C-acetyltransferase (ACETYL-COA-ACETYLTRANSFER-RXN)
   2 acetyl-CoA ⇌ acetoacetyl-CoA + CoA  (cytosol)
   Genes: (E_crouaniorum_2c_M_contig22_6655_1) or (E_crouaniorum_2c_M_contig35_10744_1) or (E_crouaniorum_2c_M_contig37_11113_1) or (E_crouaniorum_2c_M_contig25_7518_1) or (E_crouaniorum_2c_M_contig6_15297_1) or (E_crouaniorum_2c_M_contig45_13059_1) or (E_crouaniorum_2c_M_contig5_14289_1)

2. (S)-3-Hydroxybutanoyl-CoA:NAD+ oxidoreductase (RXN-11662)
   (S)-3-hydroxybutanoyl-CoA + NAD+ ⇌ acetoacetyl-CoA + NADH + H+  (cytosol)
   Genes: (E_crouaniorum_2c_M_contig22_6708_1) or (E_crouaniorum_2c_M_contig6_15297_1) or (E_crouaniorum_2c_M_contig22_6655_1) or (E_crouaniorum_2c_M_contig24_7413_1) or (E_crouaniorum_2c_M_contig33_10093_1 and E_crouaniorum_2c_M_contig12_1863_1) or (E_crouaniorum_2c_M_contig7_16424_1) or (E_crouaniorum_2c_M_contig9_17650_1) or (E_crouaniorum_2c_M_contig23_7087_1) or (E_crouaniorum_2c_M_contig7_16356_1) or (E_crouaniorum_2c_M_contig45_13059_1)

3. RXN-17783
   (5Z)-tetradecenoyl-CoA + an oxidized electron-transfer flavoprotein + H+ → (2E,5Z)-tetradecenoyl-CoA + a reduced electron-transfer flavoprotein  (cytosol)
   Genes: E_crouaniorum_2c_M_contig17_3707_1

Genes: E_crouaniorum_2c_M_contig22_6655_1, E_crouaniorum_2c_M_contig35_10744_1, E_crouaniorum_2c_M_contig37_11113_1, E_crouaniorum_2c_M_contig25_7518_1, E_crouaniorum_2c_M_contig6_15297_1, E_crouaniorum_2c_M_contig45_13059_1, E_crouaniorum_2c_M_contig5_14289_1, E_crouaniorum_2c_M_contig22_6708_1, E_crouaniorum_2c_M_contig24_7413_1, E_crouaniorum_2c_M_contig33_10093_1, E_crouaniorum_2c_M_contig12_1863_1, E_crouaniorum_2c_M_contig7_16424_1, E_crouaniorum_2c_M_contig9_17650_1, E_crouaniorum_2c_M_contig23_7087_1, E_crouaniorum_2c_M_contig7_16356_1, E_crouaniorum_2c_M_contig17_3707_1